# RNA processing > organelle machinery > RNA modification > C-to-U RNA editing > PPR-type RNA editing factor activities > RNA editing factor (DYW7)

Organism: Setaria italica
Source: MapMan bin assignment (PLAZA 5.0)

Genes assigned to this bin (1):
- Seita.6G131800

Identifier: 16.11.3.3.4.32
Parent bin: RNA processing > organelle machinery > RNA modification > C-to-U RNA editing > PPR-type RNA editing factor activities
